Gut microbiome atlas model msp_1082: Reactions with no subsystem (part 2 of 3)
Organism: unclassified Clostridiales 1 (metagenomic species pangenome msp_1082)
406 reactions.

- Glycerol-3-phosphate + Octadecanoyl-ACP => ACP + 1-octadecanoyl-sn-glycerol 3-phosphate in the cytosol. glycerol-3-phosphate acyltransferase (C18:0) (EC 2.3.1.15), no gene assigned.
- Octadecanoyl-ACP + 1-octadecanoyl-sn-glycerol 3-phosphate => ACP + 1,2-dioctadecanoyl-sn-glycerol 3-phosphate in the cytosol. 1-octadecanoyl-sn-glycerol 3-phosphate O-acyltransferase (n-C18:0) (EC 2.3.1.51), no gene assigned.
- H2O + 1-octadecanoyl-sn-glycerol 3-phosphate => H+ + Glycerol-3-phosphate + ocdca in the cytosol. Lysophospholipase L1 (2-acylglycerophosphotidate, n-C18:0) (periplasm) (EC 3.1.1.5), no gene assigned.
- Glycerol-3-phosphate + Palmitoyl-CoA => CoA + 1-hexadecanoyl-sn-glycerol 3-phosphate in the cytosol. palmitoyl-glycerol-3-phosphate O-acyltransferase (EC 2.3.1.15), no gene assigned.
- Palmitoyl-CoA + 1-hexadecanoyl-sn-glycerol 3-phosphate => CoA + 1,2-dihexadecanoyl-sn-glycerol 3-phosphate in the cytosol. palmitoyl-1-acylglycerol-3-phosphate O-acyltransferase (EC 2.3.1.51), no gene assigned.
- Glycerol-3-phosphate + fa11coa => CoA + 1-isoheptadecanoyl-sn-glycerol 3-phosphate in the cytosol. isoheptadecanoyl-glycerol-3-phosphate O-acyltransferase (EC 2.3.1.15), no gene assigned.
- fa11coa + 1-isoheptadecanoyl-sn-glycerol 3-phosphate => CoA + 1,2-diisoheptadecanoyl-sn-glycerol 3-phosphate in the cytosol. isoheptadecanoyl-1-acylglycerol-3-phosphate O-acyltransferase (EC 2.3.1.51), no gene assigned.
- H2O + 1,2-diisoheptadecanoyl-sn-glycerol 3-phosphate => Phosphate + H+ + 1,2-Diisoheptadecanoyl-sn-glycerol in the cytosol. isoheptadecanoyl-phosphatidic acid phosphatase (EC 3.1.3.4), no gene assigned.
- ATP + 1,2-Diisoheptadecanoyl-sn-glycerol => ADP + 1,2-diisoheptadecanoyl-sn-glycerol 3-phosphate in the cytosol. isoheptadecanoyl-Diacylglycerol kinase (EC 2.7.1.107), no gene assigned.
- Glycerol-3-phosphate + fa12coa => CoA + 1-anteisoheptadecanoyl-sn-glycerol 3-phosphate in the cytosol. anteisoheptadecanoyl-glycerol-3-phosphate O-acyltransferase (EC 2.3.1.15), no gene assigned.
- fa12coa + 1-anteisoheptadecanoyl-sn-glycerol 3-phosphate => CoA + 1,2-dianteisoheptadecanoyl-sn-glycerol 3-phosphate in the cytosol. anteisoheptadecanoyl-1-acylglycerol-3-phosphate O-acyltransferase (EC 2.3.1.51), no gene assigned.
- H2O + 1,2-dianteisoheptadecanoyl-sn-glycerol 3-phosphate => Phosphate + H+ + 1,2-Dianteisoheptadecanoyl-sn-glycerol in the cytosol. anteisoheptadecanoyl-phosphatidic acid phosphatase (EC 3.1.3.4), no gene assigned.
- ATP + 1,2-Dianteisoheptadecanoyl-sn-glycerol => ADP + 1,2-dianteisoheptadecanoyl-sn-glycerol 3-phosphate in the cytosol. anteisoheptadecanoyl-Diacylglycerol kinase (EC 2.7.1.107), no gene assigned.
- Glycerol-3-phosphate + fa1coa => CoA + 1-isotetradecanoyl-sn-glycerol 3-phosphate in the cytosol. isotetradecanoyl-glycerol-3-phosphate O-acyltransferase (EC 2.3.1.15), no gene assigned.
- fa1coa + 1-isotetradecanoyl-sn-glycerol 3-phosphate => CoA + 1,2-diisotetradecanoyl-sn-glycerol 3-phosphate in the cytosol. isotetradecanoyl-1-acylglycerol-3-phosphate O-acyltransferase (EC 2.3.1.51), no gene assigned.
- H2O + 1,2-diisotetradecanoyl-sn-glycerol 3-phosphate => Phosphate + H+ + 1,2-Diisotetradecanoyl-sn-glycerol in the cytosol. isotetradecanoyl-phosphatidic acid phosphatase (EC 3.1.3.4), no gene assigned.
- ATP + 1,2-Diisotetradecanoyl-sn-glycerol => ADP + 1,2-diisotetradecanoyl-sn-glycerol 3-phosphate in the cytosol. isotetradecanoyl-Diacylglycerol kinase (EC 2.7.1.107), no gene assigned.
- Glycerol-3-phosphate + fa3coa => CoA + 1-isopentadecanoyl-sn-glycerol 3-phosphate in the cytosol. isopentadecanoyl-glycerol-3-phosphate O-acyltransferase (EC 2.3.1.15), no gene assigned.
- fa3coa + 1-isopentadecanoyl-sn-glycerol 3-phosphate => CoA + 1,2-diisopentadecanoyl-sn-glycerol 3-phosphate in the cytosol. isopentadecanoyl-1-acylglycerol-3-phosphate O-acyltransferase (EC 2.3.1.51), no gene assigned.
- H2O + 1,2-diisopentadecanoyl-sn-glycerol 3-phosphate => Phosphate + H+ + 1,2-Diisopentadecanoyl-sn-glycerol in the cytosol. isopentadecanoyl-phosphatidic acid phosphatase (EC 3.1.3.4), no gene assigned.
- ATP + 1,2-Diisopentadecanoyl-sn-glycerol => ADP + 1,2-diisopentadecanoyl-sn-glycerol 3-phosphate in the cytosol. isopentadecanoyl-Diacylglycerol kinase (EC 2.7.1.107), no gene assigned.
- Glycerol-3-phosphate + fa4coa => CoA + 1-anteisopentadecanoyl-sn-glycerol 3-phosphate in the cytosol. anteisopentadecanoyl-glycerol-3-phosphate O-acyltransferase (EC 2.3.1.15), no gene assigned.
- fa4coa + 1-anteisopentadecanoyl-sn-glycerol 3-phosphate => CoA + 1,2-dianteisopentadecanoyl-sn-glycerol 3-phosphate in the cytosol. anteisopentadecanoyl-1-acylglycerol-3-phosphate O-acyltransferase (EC 2.3.1.51), no gene assigned.
- H2O + 1,2-dianteisopentadecanoyl-sn-glycerol 3-phosphate => Phosphate + H+ + 1,2-Dianteisopentadecanoyl-sn-glycerol in the cytosol. anteisopentadecanoyl-phosphatidic acid phosphatase (EC 3.1.3.4), no gene assigned.
- ATP + 1,2-Dianteisopentadecanoyl-sn-glycerol => ADP + 1,2-dianteisopentadecanoyl-sn-glycerol 3-phosphate in the cytosol. anteisopentadecanoyl-Diacylglycerol kinase (EC 2.7.1.107), no gene assigned.
- Glycerol-3-phosphate + fa6coa => CoA + 1-isohexadecanoyl-sn-glycerol 3-phosphate in the cytosol. isohexadecanoyl-glycerol-3-phosphate O-acyltransferase (EC 2.3.1.15), no gene assigned.
- fa6coa + 1-isohexadecanoyl-sn-glycerol 3-phosphate => CoA + 1,2-diisohexadecanoyl-sn-glycerol 3-phosphate in the cytosol. isohexadecanoyl-1-acylglycerol-3-phosphate O-acyltransferase (EC 2.3.1.51), no gene assigned.
- H2O + 1,2-diisohexadecanoyl-sn-glycerol 3-phosphate => Phosphate + H+ + 1,2-Diisohexadecanoyl-sn-glycerol in the cytosol. isohexadecanoyl-phosphatidic acid phosphatase (EC 3.1.3.4), no gene assigned.
- ATP + 1,2-Diisohexadecanoyl-sn-glycerol => ADP + 1,2-diisohexadecanoyl-sn-glycerol 3-phosphate in the cytosol. isohexadecanoyl-Diacylglycerol kinase (EC 2.7.1.107), no gene assigned.
- Myristoyl-CoA + 1-tetradecanoyl-sn-glycerol 3-phosphate => CoA + 1,2-ditetradecanoyl-sn-glycerol 3-phosphate in the cytosol. myristoyl-1-acylglycerol-3-phosphate O-acyltransferase (EC 2.3.1.51), no gene assigned.
- H2O + 1,2-ditetradecanoyl-sn-glycerol 3-phosphate => Phosphate + H+ + 1,2-Diacyl-sn-glycerol ditetradecanoyl in the cytosol. Phosphatidate phosphatase (n-C14:0) (EC 3.1.3.4), no gene assigned.
- ATP + 1,2-Diacyl-sn-glycerol ditetradecanoyl => ADP + 1,2-ditetradecanoyl-sn-glycerol 3-phosphate in the cytosol. diacylglycerol kinase (n-C14:0) (EC 2.7.1.107), no gene assigned.
- H2O + 1-tetradec-7-enoyl-sn-glycerol 3-phosphate => H+ + Glycerol-3-phosphate + tetradecenoate in the cytosol. Lysophospholipase L1 (2-acylglycerophosphotidate, n-C14:1) (periplasm) (EC 3.1.1.5), no gene assigned.
- ATP + CoA + H+ + tetradecenoate => PPi + AMP + Tetradecenoyl-CoA in the cytosol. fatty-acid-CoA ligase (tetradecenoate transport via vectoral Co-A coupling) (EC 6.2.1.3), no gene assigned.
- H2O + 1,2-dioctadec-11-enoyl-sn-glycerol 3-phosphate => Phosphate + H+ + 1,2-Diacyl-sn-glycerol dioctadec-11-enoyl in the cytosol. Phosphatidate phosphatase (n-C18:1) (EC 3.1.3.4), no gene assigned.
- ATP + 1,2-Diacyl-sn-glycerol dioctadec-11-enoyl => ADP + 1,2-dioctadec-11-enoyl-sn-glycerol 3-phosphate in the cytosol. diacylglycerol kinase (n-C18:1) (EC 2.7.1.107), no gene assigned.
- H2O + 1,2-ditetradec-7-enoyl-sn-glycerol 3-phosphate => Phosphate + H+ + 1,2-Diacyl-sn-glycerol ditetradec-7-enoyl in the cytosol. Phosphatidate phosphatase (n-C14:1) (EC 3.1.3.4), no gene assigned.
- ATP + 1,2-Diacyl-sn-glycerol ditetradec-7-enoyl => ADP + 1,2-ditetradec-7-enoyl-sn-glycerol 3-phosphate in the cytosol. diacylglycerol kinase (n-C14:1) (EC 2.7.1.107), no gene assigned.
- Dodecanoyl-ACP + 1-dodecanoyl-sn-glycerol 3-phosphate => ACP + 1,2-didodecanoyl-sn-glycerol 3-phosphate in the cytosol. 1-tetradecanoyl-sn-glycerol 3-phosphate O-acyltransferase (n-C12:0) (EC 2.3.1.51), no gene assigned.
- H2O + 1,2-didodecanoyl-sn-glycerol 3-phosphate => Phosphate + H+ + 1,2-Diacyl-sn-glycerol didodecanoyl in the cytosol. Phosphatidate phosphatase (n-C12:0) (EC 3.1.3.4), no gene assigned.
- ATP + 1,2-Diacyl-sn-glycerol didodecanoyl => ADP + 1,2-didodecanoyl-sn-glycerol 3-phosphate in the cytosol. diacylglycerol kinase (n-C12:0) (EC 2.7.1.107), no gene assigned.
- H2O + 1-dodecanoyl-sn-glycerol 3-phosphate => H+ + Glycerol-3-phosphate + ddca in the cytosol. Lysophospholipase L1 (2-acylglycerophosphotidate, n-C12:0) (periplasm) (EC 3.1.1.5), no gene assigned.
- ATP + CoA + H+ + ddca => PPi + AMP + Lauroyl-CoA in the cytosol. fatty-acid-CoA ligase (dodecanoate transport via vectoral Co-A coupling) (EC 6.2.1.3), no gene assigned.
- 2 S + Dethiobiotin => BIOT + H2S in the cytosol. Dethiobiotin:sulfur sulfurtransferase (EC 2.8.1.6), no gene assigned.
- ATP + H+ + BIOT + Apo-[acetyl-CoA carboxylase] => PPi + AMP + Holo-[acetyl-CoA carboxylase] in the cytosol. Biotin:apo-[acetyl-CoA:carbondioxide ligase (ADP-forming)] ligase (EC 6.3.4.15), no gene assigned.
- H2O + sn-glycero-3-Phospho-1-inositol => Glycerol-3-phosphate + L-Inositol in the cytosol. sn-Glycero-3-phospho-1-inositol glycerophosphohydrolase (EC 3.1.4.44, 3.1.4.46), no gene assigned.
- H2O + S-Ribosylhomocysteine => D-Ribose + Homocysteine in the cytosol. S-(5-deoxy-D-ribos-5-yl)-L-homocysteine homocysteine-lyase (EC 4.4.1.21), no gene assigned.
- H2O + Lactose-6-phosphate => Phosphate + H+ + LACT in the cytosol. Lactose 6-phosphate galactohydrolase (EC 3.2.1.23), no gene assigned.
- H2O + LACT => D-Glucose + Galactose in the cytosol. Lactose galactohydrolase (EC 3.2.1.108, 3.2.1.23), no gene assigned.
- Maltose + Maltohexaose <=> D-Glucose + Maltoheptaose in the cytosol. Amylomaltase (maltohexaose) (EC 2.4.1.25), no gene assigned.
- ATP + D-Glucose => ADP + beta-D-Glucose 6-phosphate in the cytosol. Glucokinase (EC 2.7.1.2), no gene assigned.
- H2O + alpha-Methyl-D-glucoside <=> D-Glucose + Methanol in the cytosol. beta-glucosidase (methyl-alpha-D-glucoside) (EC 3.2.1.21), no gene assigned.
- H2O + beta-Methylglucoside <=> D-Glucose + Methanol in the cytosol. beta-glucosidase (EC 3.2.1.21), no gene assigned.
- H2O2 + Methanol => 2 H2O + Formaldehyde in the cytosol. Hydorogen-peroxide:hydrogen-peroxide oxidoreductase (EC 1.11.1.6, 1.11.1.7), no gene assigned.
- H2O + Protein glutamate methyl ester <=> H+ + Methanol + Protein glutamate in the cytosol. Protein-L-glutamate-O4-methyl-ester acylhydrolase (EC 3.1.1.61), no gene assigned.
- S-Adenosyl-L-methionine + Protein glutamate => S-Adenosyl-homocysteine + Protein glutamate methyl ester in the cytosol. S-Adenosyl-L-methionine:protein-L-glutamate O-methyltransferase (EC 2.1.1.80), no gene assigned.
- 2 S-Adenosyl-L-methionine + Cobalt-precorrin 6B <=> CO2 + 2 S-Adenosyl-homocysteine + H+ + Cobalt-precorrin 8 in the cytosol. precorrin-6Y C5,15-methyltransferase (decarboxylating) (EC 2.1.1.132), no gene assigned.
- 2 S-Adenosyl-L-methionine + UroporphyrinogenIII <=> 2 S-Adenosyl-homocysteine + 4 H+ + Sirohydrochlorin in the cytosol. uroporphyrinogen methyltransferase (EC 2.1.1.107), no gene assigned.
- Fe2+ + Sirohydrochlorin <=> 2 H+ + Siroheme in the cytosol. sirohydrochlorin ferrochelatase, no gene assigned.
- beta D-Galactose <=> Galactose in the cytosol. aldose-1-epimerase (EC 5.1.3.3), no gene assigned.
- NAD + Dihydrolipoamide <=> NADH + H+ + Lipoamide in the cytosol. Dihydrolipoamide:NAD+ oxidoreductase (EC 1.8.1.4), no gene assigned.
- Phosphate + N-D-Ribosylpyrimidine <=> Pyrimidine + Ribose 1-phosphate in the cytosol. Pyrimidine-nucleoside:orthophosphate alpha-D-ribosyltransferase (EC 2.4.2.2), no gene assigned.
- Phosphate + H+ + Nebularine <=> Purine + Ribose 1-phosphate in the cytosol. Purine nucleoside:orthophosphate ribosyltransferase (EC 2.4.2.1), no gene assigned.
- NADPH + H+ + 5-Dehydroshikimate => NADP + Shikimate in the cytosol. Shikimate:NADP+ 5-oxidoreductase (EC 1.1.1.25), no gene assigned.
- H2O + 3-Lysolecithin => Carboxylic acid + H+ + Glycerophosphocholine in the cytosol. 2-Acyl-sn-glycero-3-phosphocholine acylhydrolase (EC 3.1.1.5), no gene assigned.
- dTDPglucose <=> dTDP-galactose in the cytosol. dTDPglucose 4-epimerase (EC 5.1.3.2), no gene assigned.
- H2O + Galactosylglycerol => Glycerol + Galactose in the cytosol. Galactosylglycerol galactohydrolase (EC 3.2.1.23), no gene assigned.
- H2O + Digalactosylceramide => Galactose + Cerebroside in the cytosol. Digalactosylceramide galactohydrolase (EC 3.2.1.22), no gene assigned.
- H2O + N-Acetylmuramoyl-Ala <=> L-Alanine + N-Acetyl-D-muramoate in the cytosol. N-Acetylmuramoyl-Ala amidohydrolase (EC 3.5.1.28), no gene assigned.
- H2O + N-Acetylmuramoyl-Ala <=> L-Alanine + N-Acetylmuramate in the cytosol. N-Acetylmuramoyl-Ala amidohydrolase (EC 3.5.1.28), no gene assigned.
- H2O + Globoside => N-Acetyl-D-chondrosamine + Trihexosylceramide in the cytosol. Trihexosylceramide N-acetylhexosaminohydrolase (EC 3.2.1.52), no gene assigned.
- H2O + 1-Alkenylglycerophosphocholine => H+ + Glycerophosphocholine + Alkenate in the cytosol. 1-(1-Alkenyl)-sn-glycero-3-phosphocholine acylhydrolase (EC 3.1.1.5), no gene assigned.
- H2O + ATP + Selenomethionine <=> Phosphate + PPi + Se-Adenosylselenomethionine in the cytosol. ATP:L-methione S-adenosyltransferase (EC 2.5.1.6), no gene assigned.
- NAD + 5beta-Cholestane-3alpha,7alpha,26-triol <=> NADH + H+ + 3alpha,7alpha-Dihydroxy-5beta-cholestan-26-al in the cytosol. rxn03282 (EC 1.1.1.1), no gene assigned.
- H2O + Selenocystathionine <=> NH3 + 2-Oxobutyrate + Selenocysteine in the cytosol. Selenocystathionine Lysteine-lyase (deaminating) (EC 4.4.1.1), no gene assigned.
- 2 H2O + 4 H+ + Bilirubin-bisglucuronoside => 2 Glucuronate + D-Urobilinogen in the cytosol. Bilirubin beta-diglucuronide glucuronosohydrolase (EC 3.2.1.31), no gene assigned.
- 2 H2O + 6 H+ + Bilirubin-bisglucuronoside + Donor <=> 2 Glucuronate + D-Urobilinogen + Oxidized donor in the cytosol. Bilirubin beta-diglucuronide glucuronosohydrolase (EC 1.-.-.-, 3.2.1.31), no gene assigned.
- ATP + NH3 + Undecaprenyl-diphospho-N-acetylmuramoyl--N-acetylglucosamine-L-ala-D-glu-meso-2-6-diaminopimeloyl-D-ala-D-ala => ADP + Phosphate + H+ + Undecaprenyl-diphospho-N-acetylmuramoyl-(N-acetylglucosamine)-L-alanyl-D-glutaminyl-meso-2,6-diaminopimeloyl-D-alanyl-D-alanine in the cytosol. Undecaprenyl-diphospho-N-acetylmuramoyl-(N-acetylglucosamine)- (EC 6.3.1.2), no gene assigned.
- H2O + GA1 => Galactose + GA2 in the cytosol. Gal-beta1->3GalNAc-beta1->4Gal-beta1->4Glc-beta1->1'Cer (EC 3.2.1.23), no gene assigned.
- H2O + GA2 => N-Acetyl-D-chondrosamine + LacCer in the cytosol. beta-D-Galactosyl-1,4-beta-D-glucosylceramide (EC 3.2.1.52), no gene assigned.
- H2O + GQ1 => Neu5Ac + GT1b in the cytosol. Acylneuraminyl hydrolase (EC 3.2.1.18), no gene assigned.
- H2O + GT1b => Neu5Ac + GD1b in the cytosol. rxn03467 (EC 3.2.1.18), no gene assigned.
- trans-3-Chloro-2-propene-1-ol => 2 H+ + 3-Chloroallyl aldehyde in the cytosol. rxn03548 (EC 1.1.1.1), no gene assigned.
- cis-3-Chloro-2-propene-1-ol => 2 H+ + 3-Chloroallyl aldehyde in the cytosol. rxn03549 (EC 1.1.1.1), no gene assigned.
- H2O + 2-Hydroxy-5-methyl-cis,cis-muconic semialdehyde => Formate + H+ + 2-Oxohex-trans-4-enoate in the cytosol. 2-Hydroxy-5-methyl-cis,cis-muconic semialdehyde formylhydrolase (EC 3.7.1.9), no gene assigned.
- H2O + Formyl-L-methionyl peptide <=> Formate + H+ + Methionyl peptide in the cytosol. Formyl-L-methionyl peptide amidohydrolase (EC 3.5.1.88), no gene assigned.
- Phosphate + H+ + Lacto-N-biose <=> N-Acetyl-D-glucosamine + D-Galactose 1-phosphate in the cytosol. beta-D-Galactopyranosyl-(13)-N-acetyl-D-hexosamine:phosphate (EC 2.4.1.211), no gene assigned.
- Isopentenyldiphosphate + all-trans-Hexaprenyl diphosphate => PPi + all-trans-Heptaprenyl diphosphate in the cytosol. trans-hexaprenyltranstransferase (EC 2.5.1.30), no gene assigned.
- Isopentenyldiphosphate + all-trans-Heptaprenyl diphosphate => PPi + Farnesylfarnesylgeraniol in the cytosol. rxn12008 (EC 2.5.1.-), no gene assigned.
- Isopentenyldiphosphate + Farnesylfarnesylgeraniol => PPi + Solanesyl diphosphate in the cytosol. (E)-octaprenyl-diphosphate:isopentenyl-diphosphate (EC 2.5.1.11), no gene assigned.
- Isopentenyldiphosphate + Solanesyl diphosphate => PPi + all trans Decaprenyl diphosphate in the cytosol. (E)-nonaprenyl-diphosphate:isopentenyl-diphosphatenonaprenyltranstransferase (EC 2.5.1.-), no gene assigned.
- Isopentenyldiphosphate + all trans Decaprenyl diphosphate => PPi + Bactoprenyl diphosphate in the cytosol. di-trans,poly-cis-decaprenyl-diphosphate:isopentenyl-diphosphate (EC 2.5.1.31), no gene assigned.
- Undecaprenyl-diphospho-N-acetylmuramoyl--N-acetylglucosamine-L-ala-D-glu-meso-2-6-diaminopimeloyl-D-ala-D-ala + two linked disacharide pentapeptide murein units (uncrosslinked, middle of chain) <=> Bactoprenyl diphosphate + three linked disacharide pentapeptide murein units (uncrosslinked, middle of chain) in the cytosol. murein polymerizing transglycosylase 2 (three linked units), no gene assigned.
- three linked disacharide pentapeptide murein units (uncrosslinked, middle of chain) <=> 2 D-Alanine + three disacharide linked murein units (pentapeptide crosslinked tetrapeptide (A2pm->D-ala) tetrapeptide corsslinked tetrapeptide (A2pm->D-ala)) (middle of chain) in the cytosol. murein crosslinking transpeptidase 1A:(A2pm->D-ala) (periplasm), no gene assigned.
- H2O + two disacharide linked murein units, pentapeptide crosslinked tetrapeptide (A2pm->D-ala) (middle of chain) <=> D-Alanine + two disacharide linked murein units, tetrapeptide corsslinked tetrapeptide (A2pm->D-ala) (middle of chain) in the cytosol. murein D,D-carboxypeptidase (murein5px4p) (periplasm) (EC 3.4.16.4), no gene assigned.
- H2O + three disacharide linked murein units (pentapeptide crosslinked tetrapeptide (A2pm->D-ala) tetrapeptide corsslinked tetrapeptide (A2pm->D-ala)) (middle of chain) <=> D-Alanine + three disacharide linked murein units (tetrapeptide crosslinked tetrapeptide (A2pm->D-ala) & tetrapeptide corsslinked tetrapeptide (A2pm->D-ala)) (middle of chain) in the cytosol. murein D,D-carboxypeptidase (murein5px4px4p) (periplasm) (EC 3.4.16.4), no gene assigned.
- H2O + two linked disacharide pentapeptide murein units (uncrosslinked, middle of chain) <=> D-Alanine + two linked disacharide pentapeptide and tetrapeptide murein units (uncrosslinked, middle of chain) in the cytosol. murein D,D-carboxypeptidase (murein5p5p) (periplasm) (EC 3.4.16.4), no gene assigned.
- H2O + two linked disacharide pentapeptide and tetrapeptide murein units (uncrosslinked, middle of chain) <=> D-Alanine + two linked disacharide tetrapeptide murein units (uncrosslinked, middle of chain) in the cytosol. murein D,D-carboxypeptidase (murein5p4p) (periplasm) (EC 3.4.16.4), no gene assigned.
- H2O + two linked disacharide pentapeptide and tripeptide murein units (uncrosslinked, middle of chain) <=> D-Alanine + two linked disacharide tetrapeptide and tripeptide murein units (uncrosslinked, middle of chain) in the cytosol. murein D,D-carboxypeptidase (murein5p3p) (periplasm) (EC 3.4.16.4), no gene assigned.
- H2O + two linked disacharide tetrapeptide and tripeptide murein units (uncrosslinked, middle of chain) <=> D-Alanine + two linked disacharide tripeptide murein units (uncrosslinked, middle of chain) in the cytosol. murein L,D-carboxypeptidase (murein4p3p) (periplasm) (EC 3.4.17.13), no gene assigned.
- H2O + two disacharide linked murein units, pentapeptide crosslinked tetrapeptide (A2pm->D-ala) (middle of chain) <=> two linked disacharide pentapeptide and tetrapeptide murein units (uncrosslinked, middle of chain) in the cytosol. murein D,D-endopeptidase (murein5px4p) (periplasm), no gene assigned.
- Undecaprenylphosphate + UDP-N-acetylmuramoyl-L-alanyl-D-glutamyl-L-lysyl-D-alanyl-D-alanine <=> UMP + N-acetylmuramoyl-L-alanyl-D-glutamyl-L-lysyl-D-alanyl-D-alanine-diphosphoundecaprenol in the cytosol. UDPMurAc(oyl-L-Ala-D-gamma-Glu-L-Lys-D-Ala-D-Ala):undecaprenyl- (EC 2.7.8.13), no gene assigned.
- UDP-N-acetylglucosamine + N-acetylmuramoyl-L-alanyl-D-glutamyl-L-lysyl-D-alanyl-D-alanine-diphosphoundecaprenol <=> UDP + Undecaprenyl-diphospho-N-acetylmuramoyl-(N-acetylglucosamine)-L-alanyl-D-glutamyl-L-lysyl-D-alanyl-D-alanine in the cytosol. UDP-N-acetylglucosamine-N-acetylmuramyl-(pentapeptide)pyrophosphoryl-undecaprenol N-acetylglucosamine transferase (EC 2.4.1.227), no gene assigned.
- ATP + NH3 + Undecaprenyl-diphospho-N-acetylmuramoyl-(N-acetylglucosamine)-L-alanyl-D-glutamyl-L-lysyl-D-alanyl-D-alanine => ADP + Phosphate + H+ + Undecaprenyl-diphospho-N-acetylmuramoyl-(N-acetylglucosamine)-L-alanyl-D-glutaminyl-L-lysyl-D-alanyl-D-alanine in the cytosol. Undecaprenyl-diphospho-N-acetylmuramoyl-(N-acetylglucosamine)- (EC 6.3.1.2), no gene assigned.
- TPP + D-Xylulose5-phosphate <=> Glyceraldehyde3-phosphate + 2-(1,2-Dihydroxyethyl)-TPP in the cytosol. D-xylulose-5-phosphate:thiamin diphosphate (EC 2.2.1.1, 2.2.1.3), no gene assigned.
- TPP + Sedoheptulose7-phosphate <=> ribose-5-phosphate + 2-(1,2-Dihydroxyethyl)-TPP in the cytosol. D-Sedoheptulose-7-phosphate:thiamin diphosphate (EC 2.2.1.1), no gene assigned.
- NADH + H+ + L-Sorbose => NAD + L-Iditol in the cytosol. L-iditol:NAD+ 2-oxidoreductase (EC 1.1.1.14), no gene assigned.
- H2O + 5'-Ribonucleotide => Phosphate + H+ + Ribonucleoside in the cytosol. 5'-ribonucleotide phosphohydrolase (EC 3.1.3.5), no gene assigned.
- 10 NADPH + 14 H+ + 5 Malonyl-CoA + Isobutyryl-CoA => 4 H2O + 10 NADP + 6 CoA + 5 CO2 + fa1 in the cytosol. KAS1 (EC 2.3.1.41), no gene assigned.
- ATP + CoA + H+ + fa1 => PPi + AMP + fa1coa in the cytosol. FACOAL140(ISO) (EC 6.2.1.3), no gene assigned.
- ATP + CoA + H+ + fa1 => PPi + AMP + Iso-C14:0 CoA in the cytosol. fatty-acid--CoA ligase (Iso-C14:0) (EC 6.2.1.3), no gene assigned.
- 12 NADPH + 17 H+ + 6 Malonyl-CoA + Isovaleryl-CoA => 5 H2O + 12 NADP + 7 CoA + 6 CO2 + fa11 in the cytosol. KAS11 (EC 2.3.1.41), no gene assigned.
- ATP + CoA + H+ + fa11 => PPi + AMP + fa11coa in the cytosol. FACOAL170(ISO) (EC 6.2.1.3), no gene assigned.
- ATP + CoA + H+ + fa11 => PPi + AMP + Iso-C17:0 CoA in the cytosol. fatty-acid--CoA ligase (Iso-C17:0) (EC 6.2.1.3), no gene assigned.
- 12 NADPH + 17 H+ + 6 Malonyl-CoA + 2-Methylbutyryl-CoA => 5 H2O + 12 NADP + 7 CoA + 6 CO2 + fa12 in the cytosol. KAS12 (EC 2.3.1.41), no gene assigned.
- ATP + CoA + H+ + fa12 => PPi + AMP + fa12coa in the cytosol. FACOAL170(anteiso) (EC 6.2.1.3), no gene assigned.
- ATP + CoA + H+ + fa12 => PPi + AMP + Anteiso-C17:0 CoA in the cytosol. fatty-acid--CoA ligase (anteiso-C17:0) (EC 6.2.1.3), no gene assigned.
- 10 NADPH + 14 H+ + 5 Malonyl-CoA + Isovaleryl-CoA => 4 H2O + 10 NADP + 6 CoA + 5 CO2 + fa3 in the cytosol. KAS3 (EC 2.3.1.41), no gene assigned.
- ATP + CoA + H+ + fa3 => PPi + AMP + fa3coa in the cytosol. FACOAL150(ISO) (EC 6.2.1.3), no gene assigned.
- ATP + CoA + H+ + fa3 => PPi + AMP + Iso-C15:0 CoA in the cytosol. fatty-acid--CoA ligase (Iso-C15:0) (EC 6.2.1.3), no gene assigned.
- 10 NADPH + 14 H+ + 5 Malonyl-CoA + 2-Methylbutyryl-CoA => 4 H2O + 10 NADP + 6 CoA + 5 CO2 + fa4 in the cytosol. KAS4 (EC 2.3.1.41), no gene assigned.
- ATP + CoA + H+ + fa4 => PPi + AMP + fa4coa in the cytosol. FACOAL150(anteiso) (EC 6.2.1.3), no gene assigned.
- ATP + CoA + H+ + fa4 => PPi + AMP + Anteiso-C15:0 CoA in the cytosol. fatty-acid--CoA ligase (anteiso-C15:0) (EC 6.2.1.3), no gene assigned.
- 12 NADPH + 17 H+ + 6 Malonyl-CoA + Isobutyryl-CoA => 5 H2O + 12 NADP + 7 CoA + 6 CO2 + fa6 in the cytosol. KAS6 (EC 2.3.1.41), no gene assigned.
- ATP + CoA + H+ + fa6 => PPi + AMP + fa6coa in the cytosol. FACOAL160(ISO) (EC 6.2.1.3), no gene assigned.
- ATP + CoA + H+ + fa6 => PPi + AMP + Iso-C16:0 CoA in the cytosol. fatty-acid--CoA ligase (Iso-C16:0) (EC 6.2.1.3), no gene assigned.
- NADH + NH3 + 2-Oxo acid => H2O + NAD + alpha-Amino acid in the cytosol. rxn05778 (EC 1.4.1.1, 1.4.1.2, 1.4.1.3, 1.4.1.4, 1.4.1.5, 1.4.1.7, 1.4.1.8, 1.4.1.9, 1.4.1.10, 1.4.1.12, 1.4.1.15, 1.4.1.19, 1.4.1.20), no gene assigned.
- NADPH + NH3 + 2-Oxo acid => H2O + NADP + alpha-Amino acid in the cytosol. rxn05779 (EC 1.4.1.1, 1.4.1.2, 1.4.1.3, 1.4.1.4, 1.4.1.5, 1.4.1.7, 1.4.1.8, 1.4.1.9, 1.4.1.10, 1.4.1.12, 1.4.1.15, 1.4.1.19, 1.4.1.20), no gene assigned.
- H2O + 3-Acylpyruvate => Pyruvate + Carboxylic acid + H+ in the cytosol. 3-Acylpyruvate acylhydrolase (EC 3.7.1.5), no gene assigned.
- NADH + H+ + Ketone => NAD + Secondary alcohol in the cytosol. Secondary_alcohol:NAD+ oxidoreductase (EC 1.1.1.1), no gene assigned.
- 2 S-Adenosyl-L-methionine + S + Dethiobiotin => 2 L-Methionine + BIOT + 2 5'-Deoxyadenosine in the cytosol. Dethiobiotin:sulfur sulfurtransferase (EC 2.8.1.6), no gene assigned.
- S-Adenosyl-L-methionine + Dihydroflavodoxin + [Formate C-acetyltransferase]-glycine <=> L-Methionine + 5'-Deoxyadenosine + Flavodoxin semiquinone + [Formate C-acetyltransferase]-glycin-2-yl radical in the cytosol. Formate acetyltransferase-glycine (EC 1.97.1.4), no gene assigned.
- H2O + L-Methionine + trdox <=> trdrd + L-Methionine (R)-S-oxide in the cytosol. L-methionine:thioredoxin-disulfide S-oxidoreductase [L-methionine (EC 1.8.4.14), no gene assigned.
- H2S2O3 + O-Acetyl-L-serine + trdrd => Acetate + Sulfite + L-Cysteine + trdox in the cytosol. cysteine synthase (Thiosulfate) (EC 4.2.99.8, 2.5.1.47, 2.5.1.49), no gene assigned.
- Ribonucleoside triphosphate + trdrd => H2O + 2'-Deoxyribonucleoside triphosphate + trdox in the cytosol. 2'-Deoxyribonucleoside triphosphate:oxydized-thioredoxin (EC 1.17.4.2), no gene assigned.